L-cysteine biosynthesis in Ruegeria pomeroyi DSS-3

Class: Amino-acid biosynthesis. Proteins placed by automatic annotation (unreviewed entries).

Sub-pathway: L-cysteine from L-serine
Step 1 of 2: serine O-acetyltransferase (EC 2.3.1.30). Genes: cysE (SPO2247, Q5LR82)
  L-serine + acetyl-CoA = O-acetyl-L-serine + CoA [RHEA:24560]
